LOC103859998 targets
Brassica rapa, PlantRegMap

Product: transcription factor MYB15
Method: promoter motif matches that lie in conserved elements or pass the FunTFBS conservation filter

Targets with a functional binding site (FunTFBS) (107):
LOC103858995, LOC103873896, LOC103828813, LOC103859783, LOC103864476, LOC103870435, LOC103831241, LOC103864307, LOC103843874, LOC103836310, LOC103830949, LOC103853546, LOC103863433, LOC103834962, LOC103851079, LOC103869503, LOC103842962, LOC103834294, LOC103852665, LOC103861892, LOC103860298, LOC103834684, LOC103873397, TRNAA-CGC, LOC103859913,
LOC103859154, LOC103835921, LOC103869329, LOC103833147, LOC103856727, LOC103872038, LOC103865830, LOC103830238, LOC103859846, LOC103854785, LOC103858996, LOC103831243, LOC103855496, LOC103863599, LOC103865103, LOC103845981, LOC103857642, LOC103867028, LOC103854788, LOC103848989, LOC103867247, LOC103844396, LOC103858888, LOC103850292, LOC103834616,
LOC103836635, LOC103860558, LOC103861891, LOC103835703, LOC103866048, LOC103870919, LOC103864783, LOC103872656, LOC103851375, LOC103865585, LOC103829235, LOC103867539, LOC103869665, LOC103871533, LOC103858801, LOC103835179, LOC103866199, LOC103861947, LOC103852641, LOC103862183, LOC103841260, LOC103862199, LOC103867499, LOC103849737, LOC103833145,
LOC103841780, LOC103866629, LOC103847966, LOC103867027, LOC103850433, LOC103869052, LOC103849474, LOC103837597, LOC103847464, LOC103853955, LOC103848970, LOC103841698, LOC103866291, LOC103834523, LOC103858894, LOC103875204, LOC103847462, LOC103844908, LOC103873861, LOC103848022, LOC103845019, LOC103852304, LOC103862665, LOC103834511, LOC103863012,
LOC103833473, LOC103857269, LOC103851904, LOC103872126, LOC103849983, LOC103859011, LOC103855138

Targets with a motif in a conserved element (820):
LOC103249159, LOC103827559, LOC103827627, LOC103827711, LOC103827714, LOC103827724, LOC103827803, LOC103827883, LOC103827885, LOC103827933, LOC103827947, LOC103827948, LOC103827950, LOC103828091, LOC103828148, LOC103828188, LOC103828258, LOC103828351, LOC103828365, LOC103828526, LOC103828545, LOC103828547, LOC103828558, LOC103828594, LOC103828625,
LOC103828704, LOC103828802, LOC103828914, LOC103829064, LOC103829111, LOC103829116, LOC103829196, LOC103829240, LOC103829622, LOC103829749, LOC103829822, LOC103829829, LOC103829980, LOC103830071, LOC103830078, LOC103830175, LOC103830317, LOC103830346, LOC103830411, LOC103830476, LOC103830478, LOC103830738, LOC103830783, LOC103830785, LOC103830809,
LOC103830832, LOC103830885, LOC103830909, LOC103830955, LOC103831024, LOC103831055, LOC103831132, LOC103831211, LOC103831212, LOC103831297, LOC103831298, LOC103831443, LOC103831565, LOC103831657, LOC103831666, LOC103831682, LOC103831877, LOC103831882, LOC103832114, LOC103832178, LOC103832348, LOC103832353, LOC103832433, LOC103832449, LOC103832455,
LOC103832560, LOC103832579, LOC103832617, LOC103832773, LOC103832873, LOC103832899, LOC103832930, LOC103832970, LOC103832977, LOC103833087, LOC103833144, LOC103833148, LOC103833356, LOC103833379, LOC103833435, LOC103833512, LOC103833611, LOC103833699, LOC103833745, LOC103833758, LOC103833775, LOC103833789, LOC103833858, LOC103833912, LOC103833988,
LOC103833990, LOC103834367, LOC103834443, LOC103834585, LOC103834679, LOC103834711, LOC103834818, LOC103834858, LOC103834935, LOC103834946, LOC103835041, LOC103835082, LOC103835102, LOC103835174, LOC103835208, LOC103835209, LOC103835256, LOC103835288, LOC103835304, LOC103835333, LOC103835390, LOC103835478, LOC103835574, LOC103835645, LOC103835689,
LOC103835862, LOC103835919, LOC103835926, LOC103835930, LOC103835968, LOC103836049, LOC103836093, LOC103836094, LOC103836104, LOC103836152, LOC103836204, LOC103836284, LOC103836356, LOC103836444, LOC103836475, LOC103836479, LOC103836506, LOC103836508, LOC103836629, LOC103836669, LOC103836692, LOC103836700, LOC103837036, LOC103837085, LOC103837169,
LOC103837184, LOC103837186, LOC103837218, LOC103837233, LOC103837279, LOC103837331, LOC103837350, LOC103837484, LOC103837509, LOC103837511, LOC103837525, LOC103837553, LOC103837607, LOC103837660, LOC103837671, LOC103837672, LOC103837685, LOC103837767, LOC103837814, LOC103837924, LOC103837940, LOC103838061, LOC103838076, LOC103838131, LOC103838170,
LOC103838213, LOC103838228, LOC103838237, LOC103838348, LOC103838576, LOC103838594, LOC103838597, LOC103838606, LOC103838614, LOC103838674, LOC103838694, LOC103838761, LOC103838763, LOC103838815, LOC103838936, LOC103838980, LOC103839008, LOC103839030, LOC103839036, LOC103839279, LOC103839348, LOC103839522, LOC103839524, LOC103839620, LOC103839665,
LOC103839849, LOC103839909, LOC103840037, LOC103840061, LOC103840067, LOC103840108, LOC103840392, LOC103840484, LOC103840710, LOC103840822, LOC103840836, LOC103841086, LOC103841145, LOC103841163, LOC103841251, LOC103841308, LOC103841311, LOC103841319, LOC103841363, LOC103841396, LOC103841407, LOC103841437, LOC103841448, LOC103841502, LOC103841549,
LOC103841784, LOC103841998, LOC103842044, LOC103842141, LOC103842159, LOC103842183, LOC103842223, LOC103842244, LOC103842288, LOC103842364, LOC103842393, LOC103842576, LOC103842650, LOC103842651, LOC103842802, LOC103842871, LOC103842879, LOC103842893, LOC103842895, LOC103843009, LOC103843014, LOC103843155, LOC103843168, LOC103843220, LOC103843426,
LOC103843433, LOC103843500, LOC103843637, LOC103843642, LOC103843811, LOC103843819, LOC103843834, LOC103843837, LOC103843843, LOC103844001, LOC103844091, LOC103844092, LOC103844265, LOC103844285, LOC103844299, LOC103844312, LOC103844348, LOC103844362, LOC103844367, LOC103844391, LOC103844447, LOC103844498, LOC103844514, LOC103844558, LOC103844593,
LOC103844600, LOC103844620, LOC103844636, LOC103844662, LOC103844779, LOC103844780, LOC103844785, LOC103844805, LOC103844841, LOC103844930, LOC103844964, LOC103845047, LOC103845063, LOC103845112, LOC103845166, LOC103845262, LOC103845318, LOC103845370, LOC103845436, LOC103845488, LOC103845565, LOC103845584, LOC103845601, LOC103845618, LOC103845651,
LOC103845655, LOC103845768, LOC103845840, LOC103845891, LOC103846031, LOC103846130, LOC103846188, LOC103846232, LOC103846377, LOC103846380, LOC103846386, LOC103846427, LOC103846486, LOC103846491, LOC103846498, LOC103846527, LOC103846545, LOC103846630, LOC103846651, LOC103846710, LOC103846733, LOC103846757, LOC103846785, LOC103846857, LOC103846880,
LOC103846941, LOC103846955, LOC103847069, LOC103847097, LOC103847102, LOC103847157, LOC103847188, LOC103847219, LOC103847272, LOC103847419, LOC103847483, LOC103847555, LOC103847649, LOC103847711, LOC103847763, LOC103847770, LOC103847786, LOC103847906, LOC103847968, LOC103848113, LOC103848336, LOC103848419, LOC103848454, LOC103848457, LOC103848570,
LOC103848571, LOC103848597, LOC103849025, LOC103849101, LOC103849132, LOC103849143, LOC103849147, LOC103849256, LOC103849290, LOC103849537, LOC103849540, LOC103849541, LOC103849598, LOC103849702, LOC103849740, LOC103849788, LOC103850069, LOC103850078, LOC103850170, LOC103850246, LOC103850255, LOC103850317, LOC103850335, LOC103850410, LOC103850437,
LOC103850449, LOC103850483, LOC103850518, LOC103850584, LOC103850586, LOC103850595, LOC103850621, LOC103850647, LOC103850677, LOC103850692, LOC103850741, LOC103850748, LOC103850813, LOC103850830, LOC103850868, LOC103850875, LOC103850961, LOC103851010, LOC103851053, LOC103851078, LOC103851089, LOC103851096, LOC103851098, LOC103851106, LOC103851132,
LOC103851133, LOC103851137, LOC103851198, LOC103851226, LOC103851295, LOC103851300, LOC103851454, LOC103851511, LOC103851590, LOC103851644, LOC103851697, LOC103851721, LOC103851723, LOC103851724, LOC103851725, LOC103851798, LOC103851891, LOC103851924, LOC103852057, LOC103852058, LOC103852168, LOC103852240, LOC103852268, LOC103852292, LOC103852329,
LOC103852343, LOC103852346, LOC103852348, LOC103852433, LOC103852535, LOC103852551, LOC103852570, LOC103852633, LOC103852716, LOC103852789, LOC103852868, LOC103852886, LOC103852981, LOC103853010, LOC103853090, LOC103853242, LOC103853264, LOC103853373, LOC103853722, LOC103853727, LOC103853735, LOC103853809, LOC103853828, LOC103854171, LOC103854226,
LOC103854228, LOC103854257, LOC103854324, LOC103854479, LOC103854519, LOC103854560, LOC103854608, LOC103854633, LOC103854648, LOC103854786, LOC103854854, LOC103854902, LOC103854904, LOC103855041, LOC103855135, LOC103855136, LOC103855203, LOC103855357, LOC103855402, LOC103855469, LOC103855503, LOC103855548, LOC103855586, LOC103855597, LOC103855669,
LOC103855704, LOC103855718, LOC103855797, LOC103855810, LOC103855876, LOC103856010, LOC103856040, LOC103856078, LOC103856079, LOC103856128, LOC103856161, LOC103856162, LOC103856171, LOC103856190, LOC103856200, LOC103856210, LOC103856249, LOC103856316, LOC103856389, LOC103856447, LOC103856448, LOC103856546, LOC103856869, LOC103856949, LOC103856985,
LOC103857079, LOC103857109, LOC103857323, LOC103857342, LOC103857355, LOC103857371, LOC103857398, LOC103857402, LOC103857439, LOC103857441, LOC103857480, LOC103857582, LOC103857686, LOC103857763, LOC103857874, LOC103857889, LOC103857960, LOC103858046, LOC103858052, LOC103858058, LOC103858107, LOC103858170, LOC103858315, LOC103858335, LOC103858402,
LOC103858443, LOC103858450, LOC103858501, LOC103858502, LOC103858563, LOC103858584, LOC103858588, LOC103858617, LOC103858678, LOC103858749, LOC103858790, LOC103858915, LOC103858929, LOC103859188, LOC103859198, LOC103859237, LOC103859410, LOC103859411, LOC103859437, LOC103859482, LOC103859493, LOC103859778, LOC103859833, LOC103859861, LOC103859897,
LOC103859956, LOC103859962, LOC103860005, LOC103860021, LOC103860214, LOC103860248, LOC103860311, LOC103860386, LOC103860419, LOC103860467, LOC103860603, LOC103860626, LOC103860790, LOC103860926, LOC103860948, LOC103861098, LOC103861196, LOC103861247, LOC103861296, LOC103861439, LOC103861503, LOC103861570, LOC103861573, LOC103861574, LOC103861671,
LOC103861770, LOC103861856, LOC103861893, LOC103861911, LOC103861942, LOC103861972, LOC103862045, LOC103862052, LOC103862067, LOC103862085, LOC103862269, LOC103862317, LOC103862384, LOC103862391, LOC103862407, LOC103862441, LOC103862447, LOC103862589, LOC103862631, LOC103862682, LOC103862829, LOC103863224, LOC103863241, LOC103863270, LOC103863295,
LOC103863298, LOC103863347, LOC103863377, LOC103863419, LOC103863423, LOC103863424, LOC103863425, LOC103863426, LOC103863427, LOC103863428, LOC103863483, LOC103863493, LOC103863501, LOC103863790, LOC103863818, LOC103863997, LOC103864088, LOC103864141, LOC103864185, LOC103864248, LOC103864252, LOC103864256, LOC103864316, LOC103864337, LOC103864343,
LOC103864368, LOC103864439, LOC103864446, LOC103864466, LOC103864717, LOC103864722, LOC103864724, LOC103864743, LOC103864806, LOC103864931, LOC103865019, LOC103865020, LOC103865021, LOC103865043, LOC103865160, LOC103865166, LOC103865226, LOC103865279, LOC103865294, LOC103865339, LOC103865340, LOC103865512, LOC103865564, LOC103865574, LOC103865591,
LOC103865702, LOC103865718, LOC103865733, LOC103865867, LOC103865901, LOC103865942, LOC103865984, LOC103866052, LOC103866088, LOC103866095, LOC103866104, LOC103866106, LOC103866111, LOC103866131, LOC103866208, LOC103866223, LOC103866244, LOC103866371, LOC103866399, LOC103866404, LOC103866445, LOC103866471, LOC103866503, LOC103866536, LOC103866715,
LOC103866772, LOC103866794, LOC103866871, LOC103866886, LOC103867083, LOC103867178, LOC103867282, LOC103867284, LOC103867318, LOC103867337, LOC103867350, LOC103867388, LOC103867390, LOC103867544, LOC103867547, LOC103867588, LOC103867665, LOC103867689, LOC103867801, LOC103867863, LOC103867914, LOC103867916, LOC103867948, LOC103868059, LOC103868064,
LOC103868076, LOC103868252, LOC103868268, LOC103868279, LOC103868319, LOC103868521, LOC103868556, LOC103868559, LOC103868667, LOC103868854, LOC103868905, LOC103869312, LOC103869436, LOC103869633, LOC103869636, LOC103869742, LOC103869758, LOC103869809, LOC103869875, LOC103869930, LOC103870078, LOC103870171, LOC103870312, LOC103870376, LOC103870465,
LOC103870527, LOC103870590, LOC103870593, LOC103870660, LOC103870686, LOC103870706, LOC103870739, LOC103870741, LOC103870881, LOC103870893, LOC103870894, LOC103870995, LOC103871109, LOC103871199, LOC103871220, LOC103871225, LOC103871320, LOC103871444, LOC103871520, LOC103871638, LOC103871671, LOC103871715, LOC103871796, LOC103871932, LOC103871983,
LOC103871985, LOC103872001, LOC103872048, LOC103872054, LOC103872144, LOC103872193, LOC103872195, LOC103872233, LOC103872266, LOC103872293, LOC103872316, LOC103872340, LOC103872421, LOC103872507, LOC103872585, LOC103872590, LOC103872710, LOC103872715, LOC103872723, LOC103872732, LOC103872816, LOC103872897, LOC103873243, LOC103873253, LOC103873265,
LOC103873312, LOC103873563, LOC103873590, LOC103873828, LOC103873845, LOC103874025, LOC103874028, LOC103874092, LOC103874134, LOC103874147, LOC103874188, LOC103874250, LOC103874359, LOC103874444, LOC103874452, LOC103874467, LOC103874534, LOC103874562, LOC103874665, LOC103874756, LOC103874757, LOC103874910, LOC103874992, LOC103875046, LOC103875109,
LOC103875258, LOC103875403, TRNAC-GCA, TRNAD-GUC, TRNAF-GAA, TRNAG-CCC, TRNAK-CUU, TRNAL-AAG, TRNAL-UAG, TRNAM-CAU, TRNAN-GUU, TRNAP-AGG, TRNAP-UGG, TRNAR-ACG, TRNAR-UCU, TRNAS-AGA, TRNAT-AGU, TRNAV-AAC, TRNAV-CAC, TRNAY-GUA
